Respiration in Paeniclostridium sordellii SSCC18392
Subsystem of AGORA2 Paeniclostridium sordellii SSCC18392, a genome-scale metabolic model of Paeniclostridium sordellii SSCC18392, version 2.01. It holds 6 reactions and 8 genes.
Reactions are grouped by the subsystem they have in other AGORA2 strains.

1. ATP synthase (four protons for one ATP) (ATPS4), EC 3.6.3.14
   ADP [cytoplasm] + 4 H+ [extracellular] + phosphate [cytoplasm] -> ATP [cytoplasm] + H2O [cytoplasm] + 3 H+ [cytoplasm]
   Genes: unknown gene and Paeniclostridium_sordellii_SSCC18392__.RAST.CDS.3312 and unknown genes and Paeniclostridium_sordellii_SSCC18392__.RAST.CDS.3314 and Paeniclostridium_sordellii_SSCC18392__.RAST.CDS.3313 and Paeniclostridium_sordellii_SSCC18392__.RAST.CDS.3311 and Paeniclostridium_sordellii_SSCC18392__.RAST.CDS.3310 and unknown gene

2. cytochrome oxidase bd (ubiquinol-8: 2 protons) (CYTBD), EC 1.10.3.14
   2 H+ [cytoplasm] + 0.5 O2 [cytoplasm] + Ubiquinol-8 [cytoplasm] -> H2O [cytoplasm] + 2 H+ [extracellular] + Ubiquinone-8 [cytoplasm]
   Genes: unknown genes and Paeniclostridium_sordellii_SSCC18392__.RAST.CDS.827 and unknown genes

3. hydrogen:ferredoxin oxidoreductase (HYD4), EC 1.12.7.2
   Reduced ferredoxin -> Oxidized ferredoxin + Hydrogen  (cytoplasm)

4. NADH dehydrogenase (menaquinone-8 & 0 protons) (NADH10), EC 1.6.5.3
   H+ + Menaquinone 8 + NADH -> Menaquinol 8 + NAD+  (cytoplasm)
   Genes: Paeniclostridium_sordellii_SSCC18392__.RAST.CDS.487 or Paeniclostridium_sordellii_SSCC18392__.RAST.CDS.2157

5. NADH dehydrogenase (ubiquinone-8 ) (NADH5), EC 1.6.5.3
   H+ + NADH + Ubiquinone-8 -> NAD+ + Ubiquinol-8  (cytoplasm)
   Genes: Paeniclostridium_sordellii_SSCC18392__.RAST.CDS.487 or Paeniclostridium_sordellii_SSCC18392__.RAST.CDS.2157

6. NADH dehydrogenase (demethylmenaquinone-8 & 0 protons) (NADH9), EC 1.6.5.3
   2-Demethylmenaquinone 8 + H+ + NADH -> 2-Demethylmenaquinol 8 + NAD+  (cytoplasm)
   Genes: Paeniclostridium_sordellii_SSCC18392__.RAST.CDS.2157 or Paeniclostridium_sordellii_SSCC18392__.RAST.CDS.487